Ift88
Organism: Mus musculus (translated from human by orthology)
Identifier: Q61371
Protein name: Intraflagellar transport protein 88 homolog

Regulation collected from pathway and interaction resources:
1. Ofd1 activates Ift88 [SIGNOR; PMID 20230748]
2. Binding partners, no direction known: Prrc2a [HPRD, SPIKE; PMID 14667819, 16713569]